Target: Cyp1a2
Organism: Mus musculus (translated from human by orthology)
Evidence: text mining, prediction, high-throughput screens or automatic expansion of pathway diagrams; not curated as such by hand
Identifier: P00186
Protein name: Cytochrome P450 1A2

Text-mined or predicted regulation:
Nr1i2 (Nuclear receptor subfamily 1 group I member 2) induces transcription of Cyp1a2 [ExTRI, GEREDB; PMID 16141365, 18052847, 18989830, 24460184]
Arnt (Aryl hydrocarbon receptor nuclear translocator) induces transcription of Cyp1a2 [ExTRI, GEREDB; PMID 15144902, 15664428]
Ar (Androgen receptor) induces transcription of Cyp1a2 [ExTRI; PMID 19270430]
Nr1i3 (Nuclear receptor subfamily 1 group I member 3) induces transcription of Cyp1a2 [ExTRI; PMID 19682433]
Rela (Transcription factor p65) represses transcription of Cyp1a2 [GEREDB; PMID 19002106]
Transcription factors without a cited paper, each regulates transcription of Cyp1a2: Ctcf, Egr1, Foxa1, Stat1, Tfap2c [PAZAR, DoRothEA confidence D]; Nfic [RegNetwork, TRED, DoRothEA confidence D]